Galactose metabolism - Faecalibacterium taiwanense
KEGG pathway ftk00052
Organism: Faecalibacterium taiwanense (Prokaryotes > Bacteria > Clostridia > Faecalibacterium)
Derived from the reference map by orthology, which does not show that the pathway is active here.
Only part of this genome's gene assignments is listed here.
Class: Metabolism > Carbohydrate metabolism

## Galactose degradation, Leloir pathway, galactose => alpha-D-glucose-1P (module M00632, complete in this genome)
1) D-Galactose => alpha-D-Galactose. Reaction R10619.
2) alpha-D-Galactose => alpha-D-Galactose 1-phosphate. Reaction R01092.
3) alpha-D-Galactose 1-phosphate + UDP-glucose <=> UDP-alpha-D-galactose + D-Glucose 1-phosphate. UDP-glucose + alpha-D-Galactose 1-phosphate <=> D-Glucose 1-phosphate + UDP-alpha-D-galactose (R00955, EC 2.7.7.12). Catalysed by UDPglucose--hexose-1-phosphate uridylyltransferase: galT (PXT33_009485).
4) UDP-alpha-D-galactose <=> UDP-glucose. UDP-glucose <=> UDP-alpha-D-galactose (R00291, EC 5.1.3.2). Catalysed by UDP-glucose 4-epimerase: galE (PXT33_000920).

## Further reactions
  D-Tagatose 6-phosphate <=> D-Tagatose 1,6-bisphosphate. D-Tagatose 6-phosphate + ATP <=> D-Tagatose 1,6-bisphosphate + ADP (R03236, EC 2.7.1.11). Catalysed by 6-phosphofructokinase 1: pfkA (PXT33_008370); ATP-dependent phosphofructokinase / diphosphate-dependent phosphofructokinase: PXT33_004720, PXT33_006490.
  D-Tagatose 6-phosphate <=> D-Tagatose 1,6-bisphosphate. CTP + D-Tagatose 6-phosphate <=> CDP + D-Tagatose 1,6-bisphosphate (R03237, EC 2.7.1.11). Catalysed by 6-phosphofructokinase 1: pfkA.
  D-Tagatose 6-phosphate <=> D-Tagatose 1,6-bisphosphate. UTP + D-Tagatose 6-phosphate <=> UDP + D-Tagatose 1,6-bisphosphate (R03238, EC 2.7.1.11). Catalysed by 6-phosphofructokinase 1: pfkA.
  D-Tagatose 6-phosphate <=> D-Tagatose 1,6-bisphosphate. ITP + D-Tagatose 6-phosphate <=> IDP + D-Tagatose 1,6-bisphosphate (R03239, EC 2.7.1.11). Catalysed by 6-phosphofructokinase 1: pfkA.
  Lactose => alpha-D-Glucose + D-Galactose. Lactose + H2O <=> alpha-D-Glucose + D-Galactose (R01678, EC 3.2.1.23). Catalysed by beta-galactosidase: PXT33_002690.
  Galactan => D-Galactose. Galactan + H2O <=> D-Galactose + Galactan (R01105, EC 3.2.1.23). Catalysed by beta-galactosidase: PXT33_002690.
  Sucrose => D-Glucose + D-Fructose. Sucrose + H2O <=> D-Fructose + D-Glucose (R00801, EC 3.2.1.20). Catalysed by alpha-glucosidase: PXT33_007485.
  D-Glucose 1-phosphate <=> UDP-glucose. UTP + D-Glucose 1-phosphate <=> Diphosphate + UDP-glucose (R00289, EC 2.7.7.9). Catalysed by UTP--glucose-1-phosphate uridylyltransferase: PXT33_009265.

## Modules complete in this genome
  Galactose degradation, Leloir pathway, galactose => alpha-D-glucose-1P (M00632)
  UDP-Gal biosynthesis, Gal => UDP-Gal (M00554)
  UDP-Galf biosynthesis, UDP-Glc => UDP-Galf (M01004)
